Transport reactions in Macaca fascicularis (part 8 of 18)
Subsystem of 9541 (GEMsforTrophicLevels), a genome-scale metabolic model of Macaca fascicularis. It holds 4001 reactions and 575 genes.

reaction | equation | compartment | EC | gene rule | PMID
Chloride Transport via Hydroxide Antiport (2:1) | 2 chloride [extracellular] + H2O [cytosol] -> 2 chloride [cytosol] + H2O [extracellular] | several | 2.7.3.2 | SLC26A6 | 12759755
Neurotransmitter:Sodium Symporter (Nss) Tcdb:2.A.22.3.3 | chloride [extracellular] + Na+ [extracellular] + taurine [extracellular] -> chloride [cytosol] + Na+ [cytosol] + taurine [cytosol] | several | 2.3.1.86 | SLC6A6 | 12719981
HMR_4986 | taurine [cytosol] <-> taurine [peroxisome] | several | - | SLC6A6 | -
HMR_5452 | Na+ [cytosol] + taurine [cytosol] <-> Na+ [peroxisome] + taurine [peroxisome] | several | - | SLC6A6 | -
Secretion of Taurine | taurine [cytosol] -> taurine [extracellular] | several | - | - | 14992263
HMR_5451 | 2 Na+ [extracellular] + taurine [extracellular] -> 2 Na+ [cytosol] + taurine [cytosol] | several | - | SLC6A6 | -
Transport of Taurine by Pat1 | H+ [extracellular] + taurine [extracellular] -> H+ [cytosol] + taurine [cytosol] | several | - | SLC36A1 | 19074966, 18195088, 18400692, 15345686, 17123464
Transport of Guanidinoacetic Acid | chloride [extracellular] + 2 Na+ [extracellular] + guanidinoacetate [extracellular] -> chloride [cytosol] + guanidinoacetate [cytosol] + 2 Na+ [cytosol] | several | - | - | -
Transport of Guanidinoacetic Acid | guanidinoacetate [extracellular] <-> guanidinoacetate [cytosol] | several | - | - | -
Carnitine Transport by Atb0 | chloride [extracellular] + L-carnitine [extracellular] + 2 Na+ [extracellular] -> chloride [cytosol] + L-carnitine [cytosol] + 2 Na+ [cytosol] | several | - | SLC6A14 | -
Transport of L-Cysteate, Diffusion | L-cysteate [cytosol] -> L-cysteate [mitochondria] | several | - | - | -
HMR 7903 | malonate [cytosol] <-> malonate [extracellular] | several | - | - | -
Indoxyl Sulfate Transport into the Kidney via Oat1 (Slc22A6) | AKG [cytosol] + Indoxyl Sulfate [extracellular] -> AKG [extracellular] + Indoxyl Sulfate [cytosol] | several | - | SLC22A6 | 21476605, 21343587, 21303967
Transport of 2-Hydroxy-Glutarate, Extracellular, Antiport | AKG [extracellular] + 2-Hydroxy-Glutarate [cytosol] <-> AKG [cytosol] + 2-Hydroxy-Glutarate [extracellular] | several | - | SLC22A8 | -
Transport of Glutarate, Extracellular, Antiport | AKG [extracellular] + Glutarate [cytosol] <-> AKG [cytosol] + Glutarate [extracellular] | several | - | SLC22A8 | -
Transport by Oat1/Oat3 into Extracellular Space | AKG [cytosol] + 5-hydroxytryptophol [extracellular] <-> 5-hydroxytryptophol [cytosol] + AKG [extracellular] | several | - | SLC22A6 or SLC22A8 | 14737013
HMR_4977 | acetoacetate [cytosol] + H+ [cytosol] -> acetoacetate [mitochondria] + H+ [mitochondria] | several | - | SLC16A1 | 12739169, 18305372
Acetoacetate Intracellular Transport Unknown Mechanism | acetoacetate [cytosol] <-> acetoacetate [peroxisome] | several | 2.3.1.16 | - | -
HMR_5016 | (R)-3-hydroxybutanoate [cytosol] + H+ [cytosol] -> (R)-3-hydroxybutanoate [mitochondria] + H+ [mitochondria] | several | - | SLC16A1 | 12739169, 18305372
HMR_5015 | (R)-3-hydroxybutanoate [mitochondria] + H+ [inner mitochondria] -> (R)-3-hydroxybutanoate [cytosol] + H+ [mitochondria] | several | - | - | -
HMR_8075 | 2-hydroxybutyrate [extracellular] + H+ [extracellular] -> 2-hydroxybutyrate [cytosol] + H+ [cytosol] | several | - | SLC16A7 or SLC16A1 | -
HMR_4738 | 2-aminoadipate 6-semialdehyde [cytosol] + L-2-aminoadipate [mitochondria] <-> 2-aminoadipate 6-semialdehyde [mitochondria] + L-2-aminoadipate [cytosol] | several | - | - | -
Transport of L-2-Aminoadipate | L-2-aminoadipate [extracellular] <-> L-2-aminoadipate [cytosol] | several | - | - | -
HMR_5442 | ATP [cytosol] + GSH [cytosol] + H2O [cytosol] -> ADP [cytosol] + GSH [extracellular] + H+ [cytosol] + Pi [cytosol] | several | - | ABCC5 | -
HMR_9014 | GSH [cytosol] -> GSH [peroxisome] | several | - | - | -
HMR_1035 | GSH [cytosol] <-> GSH [endoplasmic reticulum] | several | - | - | -
Utilized Transport | GSH [cytosol] -> GSH [extracellular] | several | 1.8.1.9 | - | 15845416
HMR_8660 | cholate [extracellular] + 2 Na+ [extracellular] -> cholate [cytosol] + 2 Na+ [cytosol] | several | - | SLC10A1 or SLC10A2 | -
Cholate Coenzyme A Ligase | cholate [mitochondria] -> cholate [cytosol] | several | 6.2.1.7 | SLC27A5 or SLC27A2 | 12543708
HMR_1679 | 5beta-cholestane-3alpha,7alpha-diol [cytosol] <-> 5beta-cholestane-3alpha,7alpha-diol [mitochondria] | several | - | - | 12543708
HMR_1694 | 3alpha,7alpha-dihydroxy-5beta-cholestanate [cytosol] <-> 3alpha,7alpha-dihydroxy-5beta-cholestanate [mitochondria] | several | 2.3.1.176, 2.3.1.16 | MYO5B or HADHB or ACAA2 or ACAA1 | 12543708
Lipid, Flip-Flop Intracellular Transport | 3alpha,7alpha-dihydroxy-5beta-cholestanate [mitochondria] <-> 3alpha,7alpha-dihydroxy-5beta-cholestanate [peroxisome] | several | 4.1.1.34 | - | 12840657
HMR_1695 | 3alpha,7alpha-dihydroxy-5beta-cholestanate [cytosol] <-> 3alpha,7alpha-dihydroxy-5beta-cholestanate [endoplasmic reticulum] | several | - | - | 12543708
HMR_1696 | 3alpha,7alpha-dihydroxy-5beta-cholestanate [cytosol] + ATP [cytosol] + H2O [cytosol] -> 3alpha,7alpha-dihydroxy-5beta-cholestanate [peroxisome] + ADP [cytosol] + H+ [cytosol] + Pi [cytosol] | several | - | ABCD3 | 17173541
HMR 1701 | 25(R)DHCA-CoA [cytosol] <-> 25(R)DHCA-CoA [peroxisome] | several | - | - | 12543708
HMR_1702 | 25(R)DHCA-CoA [endoplasmic reticulum] + 2 ATP [endoplasmic reticulum] + 2 H2O [endoplasmic reticulum] -> 25(R)DHCA-CoA [peroxisome] + 2 ADP [endoplasmic reticulum] + 2 H+ [endoplasmic reticulum] + 2 Pi [endoplasmic reticulum] | several | - | - | 12543708, 17034878
HMR_1717 | chenodeoxycholoyl-CoA [cytosol] <-> chenodeoxycholoyl-CoA [peroxisome] | several | - | - | 10884298, 6469982
HMR_1725 | chenodeoxycholoyl-CoA [cytosol] <-> chenodeoxycholoyl-CoA [endoplasmic reticulum] | several | - | - | 10884298, 6469982
HMR 1744 | 5beta-cholestan-3alpha,7alpha,12alpha,24(S)-tetrol [cytosol] -> 5beta-cholestan-3alpha,7alpha,12alpha,24(S)-tetrol [mitochondria] | several | - | - | 12543708
HMR 1745 | 5beta-cholestan-3alpha,7alpha,24(S)-triol [cytosol] -> 5beta-cholestan-3alpha,7alpha,24(S)-triol [mitochondria] | several | - | - | 12543708
HMR 1752 | tetraHCA [mitochondria] -> tetraHCA [cytosol] | several | - | - | 12543708
HMR 1753 | 3,7,24THCA [mitochondria] -> 3,7,24THCA [cytosol] | several | - | - | 12543708
HMR 1758 | 25(R)TetraHCA-CoA [cytosol] -> 25(R)TetraHCA-CoA [peroxisome] | several | - | - | 12543708
HMR 1759 | 3,7,24THCA-CoA [cytosol] -> 3,7,24THCA-CoA [peroxisome] | several | - | - | 12543708
HMR 1764 | 27-hydroxycholesterol [cytosol] <-> 27-hydroxycholesterol [mitochondria] | several | - | - | -
HMR_1772 | 5beta-cholestane-3alpha,7alpha,12alpha,26-tetrol [cytosol] <-> 5beta-cholestane-3alpha,7alpha,12alpha,26-tetrol [mitochondria] | several | - | - | 12543708
HMR_1774 | 5beta-cholestane-3alpha,7alpha,26-triol [cytosol] -> 5beta-cholestane-3alpha,7alpha,26-triol [mitochondria] | several | - | - | 12543708
HMR_1854 | chenodiol [cytosol] <-> chenodiol [endoplasmic reticulum] | several | - | - | 15975683
HMR_1857 | 2 ATP [peroxisome] + 2 H2O [peroxisome] + taurocholate [peroxisome] -> 2 ADP [peroxisome] + 2 H+ [peroxisome] + 2 Pi [peroxisome] + taurocholate [extracellular] | several | - | - | 12663868, 14716480, 15209530, 15297262, 1599411, 17416343, 9068608
HMR_1855 | Na+ [extracellular] + taurocholate [extracellular] -> Na+ [cytosol] + taurocholate [cytosol] | several | - | SLC10A1 | 6469982
Bile Acid Transport by ABCa8 | ATP [cytosol] + H2O [cytosol] + taurocholate [extracellular] -> ADP [cytosol] + H+ [cytosol] + Pi [cytosol] + taurocholate [cytosol] | several | - | ABCA8 | -
HMR_1861 | 2 ATP [peroxisome] + 2 H2O [peroxisome] + taurochenodeoxycholate [peroxisome] -> 2 ADP [peroxisome] + 2 H+ [peroxisome] + 2 Pi [peroxisome] + taurochenodeoxycholate [extracellular] | several | - | - | 15297262, 17416343
Bile Acid Intracellular Transport | taurochenodeoxycholate [extracellular] <-> taurochenodeoxycholate [cytosol] | several | 4.2.1.17 | - | -
Bile Acid Intracellular Transport | taurochenodeoxycholate [peroxisome] <-> taurochenodeoxycholate [cytosol] | several | - | - | -
HMR_4271 | NADH [mitochondria] + NADP+ [mitochondria] + H+ [inner mitochondria] -> H+ [mitochondria] + NAD+ [mitochondria] + NADPH [mitochondria] | several | 1.6.1.1, 1.6.1.2 | NNT | 10216162, 12223207
HMR_9585 | H+ [cytosol] + quinidine [extracellular] -> H+ [extracellular] + quinidine [cytosol] | several | - | SLC67A1 | -
HMR_9586 | Mg2+ [extracellular] -> Mg2+ [cytosol] | several | - | SLC41A1 or SLC41A2 | -
HMR_9587 | Cu2+ [extracellular] -> Cu2+ [cytosol] | several | - | SLC31A1 | -
HMR_0004 | 1-acylglycerol-chylomicron pool [extracellular] -> 1-acylglycerol-chylomicron pool [cytosol] | several | - | - | -
HMR 0015 | NEFA blood pool in -> 0.0048 (10Z)-heptadecenoic acid + 0.0016 (11Z,14Z)-eicosadienoic acid + 0.0016 (11Z,14Z,17Z)-eicosatrienoic acid + 0.0001 (13Z)-eicosenoic acid + 0.0001 (13Z)-octadecenoic acid + 0.0001 (13Z,16Z)-docosadienoic acid + 0.0001 (4Z,7Z,10Z,13Z,16Z)-DPA + 0.0001 (6Z,9Z)-octadecadienoic acid + 0.0001 (6Z,9Z,12Z,15Z,18Z)-TPA + 0.0001 (6Z,9Z,12Z,15Z,18Z,21Z)-THA + 0.0001 (7Z)-octadecenoic acid + 0.0001 (7Z)-tetradecenoic acid + 0.0001 (9E)-tetradecenoic acid + 0.0001 (9Z,12Z,15Z,18Z)-TTA + 0.0001 (9Z,12Z,15Z,18Z,21Z)-TPA + 0.0001 10,13,16,19-docosatetraenoic acid + 0.0001 10,13,16-docosatriynoic acid + 0.0001 12,15,18,21-tetracosatetraenoic acid + 0.0001 13,16,19-docosatrienoic acid + 0.0001 7-palmitoleic acid + 0.0001 8,11-eicosadienoic acid + 0.0001 9-eicosenoic acid + 0.0001 9-heptadecylenic acid + 0.0017 adrenic acid + 0.0137 arachidonate + 0.0007 behenic acid + 0.0005 cerotic acid + 0.0001 cis-cetoleic acid + 0.0002 cis-erucic acid + 0.0001 cis-gondoic acid + 0.0001 cis-vaccenic acid + 0.0046 DHA + 0.0025 dihomo-gamma-linolenate + 0.0019 DPA + 0.0011 eicosanoate + 0.0001 elaidate + 0.002 EPA + 0.0048 gamma-linolenate + 0.0001 henicosanoic acid + 0.0034 lauric acid + 0.0012 lignocerate + 0.071 linoleate + 0.0005 linolenate + 0.0056 margaric acid + 0.0005 mead acid + 0.0283 myristic acid + 0.0003 nervonic acid + 0.0001 nonadecylic acid + 0.3746 oleate + 0.0001 omega-3-arachidonic acid + 0.2949 palmitate + 0.0686 palmitolate + 0.003 pentadecylic acid + 0.0001 physeteric acid + 0.1031 stearate + 0.0001 stearidonic acid + 0.0002 tricosanoic acid + 0.0001 tridecylic acid + 0.0001 ximenic acid | extracellular | - | - | -
HMR 0240 | (10Z)-heptadecenoic acid [extracellular] -> (10Z)-heptadecenoic acid [cytosol] | several | - | FABP6 or FABP3 or FABP1 or SLC27A4 or FABP9 or FABP2 or FABP4 or SLC27A6 or ENSMFAG00000041668 or SLC27A3 or CD36 or FABP7 or FABP12 | -
HMR 0243 | (10Z)-heptadecenoic acid [cytosol] + ATP [cytosol] + H2O [cytosol] -> (10Z)-heptadecenoic acid [extracellular] + ADP [cytosol] + H+ [cytosol] + Pi [cytosol] | several | - | ABCA1 | -
HMR 0428 | (11Z,14Z)-eicosadienoic acid [extracellular] -> (11Z,14Z)-eicosadienoic acid [cytosol] | several | - | FABP6 or FABP3 or FABP1 or SLC27A4 or FABP9 or FABP2 or FABP4 or SLC27A6 or ENSMFAG00000041668 or SLC27A3 or CD36 or FABP7 or FABP12 | -
HMR 0431 | (11Z,14Z)-eicosadienoic acid [cytosol] + ATP [cytosol] + H2O [cytosol] -> (11Z,14Z)-eicosadienoic acid [extracellular] + ADP [cytosol] + H+ [cytosol] + Pi [cytosol] | several | - | ABCA1 | -
HMR 0380 | (11Z,14Z,17Z)-eicosatrienoic acid [extracellular] -> (11Z,14Z,17Z)-eicosatrienoic acid [cytosol] | several | - | FABP6 or FABP3 or FABP1 or SLC27A4 or FABP9 or FABP2 or FABP4 or SLC27A6 or ENSMFAG00000041668 or SLC27A3 or CD36 or FABP7 or FABP12 | -
HMR 0383 | (11Z,14Z,17Z)-eicosatrienoic acid [cytosol] + ATP [cytosol] + H2O [cytosol] -> (11Z,14Z,17Z)-eicosatrienoic acid [extracellular] + ADP [cytosol] + H+ [cytosol] + Pi [cytosol] | several | - | ABCA1 | -
HMR 0288 | (13Z)-eicosenoic acid [extracellular] -> (13Z)-eicosenoic acid [cytosol] | several | - | FABP6 or FABP3 or FABP1 or SLC27A4 or FABP9 or FABP2 or FABP4 or SLC27A6 or ENSMFAG00000041668 or SLC27A3 or CD36 or FABP7 or FABP12 | -
HMR 0291 | (13Z)-eicosenoic acid [cytosol] + ATP [cytosol] + H2O [cytosol] -> (13Z)-eicosenoic acid [extracellular] + ADP [cytosol] + H+ [cytosol] + Pi [cytosol] | several | - | ABCA1 | -
HMR 0254 | (13Z)-octadecenoic acid [extracellular] -> (13Z)-octadecenoic acid [cytosol] | several | - | FABP6 or FABP3 or FABP1 or SLC27A4 or FABP9 or FABP2 or FABP4 or SLC27A6 or ENSMFAG00000041668 or SLC27A3 or CD36 or FABP7 or FABP12 | -
HMR 0257 | (13Z)-octadecenoic acid [cytosol] + ATP [cytosol] + H2O [cytosol] -> (13Z)-octadecenoic acid [extracellular] + ADP [cytosol] + H+ [cytosol] + Pi [cytosol] | several | - | ABCA1 | -
HMR 0432 | (13Z,16Z)-docosadienoic acid [extracellular] -> (13Z,16Z)-docosadienoic acid [cytosol] | several | - | FABP6 or FABP3 or FABP1 or SLC27A4 or FABP9 or FABP2 or FABP4 or SLC27A6 or ENSMFAG00000041668 or SLC27A3 or CD36 or FABP7 or FABP12 | -
HMR 0435 | (13Z,16Z)-docosadienoic acid [cytosol] + ATP [cytosol] + H2O [cytosol] -> (13Z,16Z)-docosadienoic acid [extracellular] + ADP [cytosol] + H+ [cytosol] + Pi [cytosol] | several | - | ABCA1 | -
HMR_0424 | (4Z,7Z,10Z,13Z,16Z)-DPA [extracellular] -> (4Z,7Z,10Z,13Z,16Z)-DPA [cytosol] | several | - | FABP6 or FABP3 or FABP1 or SLC27A4 or FABP9 or FABP2 or FABP4 or SLC27A6 or ENSMFAG00000041668 or SLC27A3 or CD36 or FABP7 or FABP12 | -
HMR 0427 | (4Z,7Z,10Z,13Z,16Z)-DPA [cytosol] + ATP [cytosol] + H2O [cytosol] -> (4Z,7Z,10Z,13Z,16Z)-DPA [extracellular] + ADP [cytosol] + H+ [cytosol] + Pi [cytosol] | several | - | ABCA1 | -
HMR_0274 | (6Z,9Z)-octadecadienoic acid [extracellular] -> (6Z,9Z)-octadecadienoic acid [cytosol] | several | - | FABP6 or FABP3 or FABP1 or SLC27A4 or FABP9 or FABP2 or FABP4 or SLC27A6 or ENSMFAG00000041668 or SLC27A3 or CD36 or FABP7 or FABP12 | -
HMR 0277 | (6Z,9Z)-octadecadienoic acid [cytosol] + ATP [cytosol] + H2O [cytosol] -> (6Z,9Z)-octadecadienoic acid [extracellular] + ADP [cytosol] + H+ [cytosol] + Pi [cytosol] | several | - | ABCA1 | -
HMR_0420 | (6Z,9Z,12Z,15Z,18Z)-TPA [extracellular] -> (6Z,9Z,12Z,15Z,18Z)-TPA [cytosol] | several | - | FABP6 or FABP3 or FABP1 or SLC27A4 or FABP9 or FABP2 or FABP4 or SLC27A6 or ENSMFAG00000041668 or SLC27A3 or CD36 or FABP7 or FABP12 | -
HMR 0423 | (6Z,9Z,12Z,15Z,18Z)-TPA [cytosol] + ATP [cytosol] + H2O [cytosol] -> (6Z,9Z,12Z,15Z,18Z)-TPA [extracellular] + ADP [cytosol] + H+ [cytosol] + Pi [cytosol] | several | - | ABCA1 | -
HMR_0372 | (6Z,9Z,12Z,15Z,18Z,21Z)-THA [extracellular] -> (6Z,9Z,12Z,15Z,18Z,21Z)-THA [cytosol] | several | - | FABP6 or FABP3 or FABP1 or SLC27A4 or FABP9 or FABP2 or FABP4 or SLC27A6 or ENSMFAG00000041668 or SLC27A3 or CD36 or FABP7 or FABP12 | -
HMR 0375 | (6Z,9Z,12Z,15Z,18Z,21Z)-THA [cytosol] + ATP [cytosol] + H2O [cytosol] -> (6Z,9Z,12Z,15Z,18Z,21Z)-THA [extracellular] + ADP [cytosol] + H+ [cytosol] + Pi [cytosol] | several | - | ABCA1 | -
HMR 0270 | (7Z)-octadecenoic acid [extracellular] -> (7Z)-octadecenoic acid [cytosol] | several | - | FABP6 or FABP3 or FABP1 or SLC27A4 or FABP9 or FABP2 or FABP4 or SLC27A6 or ENSMFAG00000041668 or SLC27A3 or CD36 or FABP7 or FABP12 | -
HMR 0273 | (7Z)-octadecenoic acid [cytosol] + ATP [cytosol] + H2O [cytosol] -> (7Z)-octadecenoic acid [extracellular] + ADP [cytosol] + H+ [cytosol] + Pi [cytosol] | several | - | ABCA1 | -
HMR 0203 | (7Z)-tetradecenoic acid [extracellular] -> (7Z)-tetradecenoic acid [cytosol] | several | - | FABP6 or FABP3 or FABP1 or SLC27A4 or FABP9 or FABP2 or FABP4 or SLC27A6 or ENSMFAG00000041668 or SLC27A3 or CD36 or FABP7 or FABP12 | -
HMR 0207 | (7Z)-tetradecenoic acid [cytosol] + ATP [cytosol] + H2O [cytosol] -> (7Z)-tetradecenoic acid [extracellular] + ADP [cytosol] + H+ [cytosol] + Pi [cytosol] | several | - | ABCA1 | -
HMR_0199 | (9E)-tetradecenoic acid [extracellular] -> (9E)-tetradecenoic acid [cytosol] | several | - | FABP6 or FABP3 or FABP1 or SLC27A4 or FABP9 or FABP2 or FABP4 or SLC27A6 or ENSMFAG00000041668 or SLC27A3 or CD36 or FABP7 or FABP12 | -
HMR_0202 | (9E)-tetradecenoic acid [cytosol] + ATP [cytosol] + H2O [cytosol] -> (9E)-tetradecenoic acid [extracellular] + ADP [cytosol] + H+ [cytosol] + Pi [cytosol] | several | - | ABCA1 | -
HMR_0416 | (9Z,12Z,15Z,18Z)-TTA [extracellular] -> (9Z,12Z,15Z,18Z)-TTA [cytosol] | several | - | FABP6 or FABP3 or FABP1 or SLC27A4 or FABP9 or FABP2 or FABP4 or SLC27A6 or ENSMFAG00000041668 or SLC27A3 or CD36 or FABP7 or FABP12 | -
HMR 0419 | (9Z,12Z,15Z,18Z)-TTA [cytosol] + ATP [cytosol] + H2O [cytosol] -> (9Z,12Z,15Z,18Z)-TTA [extracellular] + ADP [cytosol] + H+ [cytosol] + Pi [cytosol] | several | - | ABCA1 | -
HMR_0368 | (9Z,12Z,15Z,18Z,21Z)-TPA [extracellular] -> (9Z,12Z,15Z,18Z,21Z)-TPA [cytosol] | several | - | FABP6 or FABP3 or FABP1 or SLC27A4 or FABP9 or FABP2 or FABP4 or SLC27A6 or ENSMFAG00000041668 or SLC27A3 or CD36 or FABP7 or FABP12 | -
HMR 0371 | (9Z,12Z,15Z,18Z,21Z)-TPA [cytosol] + ATP [cytosol] + H2O [cytosol] -> (9Z,12Z,15Z,18Z,21Z)-TPA [extracellular] + ADP [cytosol] + H+ [cytosol] + Pi [cytosol] | several | - | ABCA1 | -
HMR 0388 | 10,13,16,19-docosatetraenoic acid [extracellular] -> 10,13,16,19-docosatetraenoic acid [cytosol] | several | - | FABP6 or FABP3 or FABP1 or SLC27A4 or FABP9 or FABP2 or FABP4 or SLC27A6 or ENSMFAG00000041668 or SLC27A3 or CD36 or FABP7 or FABP12 | -
HMR 0391 | 10,13,16,19-docosatetraenoic acid [cytosol] + ATP [cytosol] + H2O [cytosol] -> 10,13,16,19-docosatetraenoic acid [extracellular] + ADP [cytosol] + H+ [cytosol] + Pi [cytosol] | several | - | ABCA1 | -
HMR 0436 | 10,13,16-docosatriynoic acid [extracellular] -> 10,13,16-docosatriynoic acid [cytosol] | several | - | FABP6 or FABP3 or FABP1 or SLC27A4 or FABP9 or FABP2 or FABP4 or SLC27A6 or ENSMFAG00000041668 or SLC27A3 or CD36 or FABP7 or FABP12 | -
HMR 0439 | 10,13,16-docosatriynoic acid [cytosol] + ATP [cytosol] + H2O [cytosol] -> 10,13,16-docosatriynoic acid [extracellular] + ADP [cytosol] + H+ [cytosol] + Pi [cytosol] | several | - | ABCA1 | -
HMR 0392 | 12,15,18,21-tetracosatetraenoic acid [extracellular] -> 12,15,18,21-tetracosatetraenoic acid [cytosol] | several | - | FABP6 or FABP3 or FABP1 or SLC27A4 or FABP9 or FABP2 or FABP4 or SLC27A6 or ENSMFAG00000041668 or SLC27A3 or CD36 or FABP7 or FABP12 | -
HMR 0395 | 12,15,18,21-tetracosatetraenoic acid [cytosol] + ATP [cytosol] + H2O [cytosol] -> 12,15,18,21-tetracosatetraenoic acid [extracellular] + ADP [cytosol] + H+ [cytosol] + Pi [cytosol] | several | - | ABCA1 | -
HMR 0384 | 13,16,19-docosatrienoic acid [extracellular] -> 13,16,19-docosatrienoic acid [cytosol] | several | - | FABP6 or FABP3 or FABP1 or SLC27A4 or FABP9 or FABP2 or FABP4 or SLC27A6 or ENSMFAG00000041668 or SLC27A3 or CD36 or FABP7 or FABP12 | -
HMR 0387 | 13,16,19-docosatrienoic acid [cytosol] + ATP [cytosol] + H2O [cytosol] -> 13,16,19-docosatrienoic acid [extracellular] + ADP [cytosol] + H+ [cytosol] + Pi [cytosol] | several | - | ABCA1 | -
HMR 0232 | 7-palmitoleic acid [extracellular] -> 7-palmitoleic acid [cytosol] | several | - | FABP6 or FABP3 or FABP1 or SLC27A4 or FABP9 or FABP2 or FABP4 or SLC27A6 or ENSMFAG00000041668 or SLC27A3 or CD36 or FABP7 or FABP12 | -
HMR 0235 | 7-palmitoleic acid [cytosol] + ATP [cytosol] + H2O [cytosol] -> 7-palmitoleic acid [extracellular] + ADP [cytosol] + H+ [cytosol] + Pi [cytosol] | several | - | ABCA1 | -
HMR 0300 | 8,11-eicosadienoic acid [extracellular] -> 8,11-eicosadienoic acid [cytosol] | several | - | FABP6 or FABP3 or FABP1 or SLC27A4 or FABP9 or FABP2 or FABP4 or SLC27A6 or ENSMFAG00000041668 or SLC27A3 or CD36 or FABP7 or FABP12 | -
HMR 0303 | 8,11-eicosadienoic acid [cytosol] + ATP [cytosol] + H2O [cytosol] -> 8,11-eicosadienoic acid [extracellular] + ADP [cytosol] + H+ [cytosol] + Pi [cytosol] | several | - | ABCA1 | -
HMR 0296 | 9-eicosenoic acid [extracellular] -> 9-eicosenoic acid [cytosol] | several | - | FABP6 or FABP3 or FABP1 or SLC27A4 or FABP9 or FABP2 or FABP4 or SLC27A6 or ENSMFAG00000041668 or SLC27A3 or CD36 or FABP7 or FABP12 | -
HMR 0299 | 9-eicosenoic acid [cytosol] + ATP [cytosol] + H2O [cytosol] -> 9-eicosenoic acid [extracellular] + ADP [cytosol] + H+ [cytosol] + Pi [cytosol] | several | - | ABCA1 | -
HMR 0244 | 9-heptadecylenic acid [extracellular] -> 9-heptadecylenic acid [cytosol] | several | - | FABP6 or FABP3 or FABP1 or SLC27A4 or FABP9 or FABP2 or FABP4 or SLC27A6 or ENSMFAG00000041668 or SLC27A3 or CD36 or FABP7 or FABP12 | -
HMR 0247 | 9-heptadecylenic acid [cytosol] + ATP [cytosol] + H2O [cytosol] -> 9-heptadecylenic acid [extracellular] + ADP [cytosol] + H+ [cytosol] + Pi [cytosol] | several | - | ABCA1 | -
HMR_0412 | adrenic acid [extracellular] -> adrenic acid [cytosol] | several | - | FABP6 or FABP3 or FABP1 or SLC27A4 or FABP9 or FABP2 or FABP4 or SLC27A6 or ENSMFAG00000041668 or SLC27A3 or CD36 or FABP7 or FABP12 | -
HMR 0415 | adrenic acid [cytosol] + ATP [cytosol] + H2O [cytosol] -> ADP [cytosol] + adrenic acid [extracellular] + H+ [cytosol] + Pi [cytosol] | several | - | ABCA1 | -
HMR_8944 | adrenic acid [extracellular] + Na+ [extracellular] -> adrenic acid [cytosol] + Na+ [cytosol] | several | 6.2.1.- | SLC27A4 or SLC27A6 or SLC27A3 | -
HMR_0312 | behenic acid [extracellular] -> behenic acid [cytosol] | several | - | FABP6 or FABP3 or FABP1 or SLC27A4 or FABP9 or FABP2 or FABP4 or SLC27A6 or ENSMFAG00000041668 or SLC27A3 or CD36 or FABP7 or FABP12 | -
HMR 0317 | ATP [cytosol] + behenic acid [cytosol] + H2O [cytosol] -> ADP [cytosol] + behenic acid [extracellular] + H+ [cytosol] + Pi [cytosol] | several | - | ABCA1 | -
HMR_0340 | cerotic acid [extracellular] -> cerotic acid [cytosol] | several | - | FABP6 or FABP3 or FABP1 or SLC27A4 or FABP9 or FABP2 or FABP4 or SLC27A6 or ENSMFAG00000041668 or SLC27A3 or CD36 or FABP7 or FABP12 | -
HMR 0343 | ATP [cytosol] + cerotic acid [cytosol] + H2O [cytosol] -> ADP [cytosol] + cerotic acid [extracellular] + H+ [cytosol] + Pi [cytosol] | several | - | ABCA1 | -
HMR 0322 | cis-cetoleic acid [extracellular] -> cis-cetoleic acid [cytosol] | several | - | FABP6 or FABP3 or FABP1 or SLC27A4 or FABP9 or FABP2 or FABP4 or SLC27A6 or ENSMFAG00000041668 or SLC27A3 or CD36 or FABP7 or FABP12 | -
HMR 0325 | ATP [cytosol] + cis-cetoleic acid [cytosol] + H2O [cytosol] -> ADP [cytosol] + cis-cetoleic acid [extracellular] + H+ [cytosol] + Pi [cytosol] | several | - | ABCA1 | -
HMR_0318 | cis-erucic acid [extracellular] -> cis-erucic acid [cytosol] | several | - | FABP6 or FABP3 or FABP1 or SLC27A4 or FABP9 or FABP2 or FABP4 or SLC27A6 or ENSMFAG00000041668 or SLC27A3 or CD36 or FABP7 or FABP12 | -
HMR 0321 | ATP [cytosol] + cis-erucic acid [cytosol] + H2O [cytosol] -> ADP [cytosol] + cis-erucic acid [extracellular] + H+ [cytosol] + Pi [cytosol] | several | - | ABCA1 | -
HMR 0292 | cis-gondoic acid [extracellular] -> cis-gondoic acid [cytosol] | several | - | FABP6 or FABP3 or FABP1 or SLC27A4 or FABP9 or FABP2 or FABP4 or SLC27A6 or ENSMFAG00000041668 or SLC27A3 or CD36 or FABP7 or FABP12 | -
HMR_0295 | ATP [cytosol] + cis-gondoic acid [cytosol] + H2O [cytosol] -> ADP [cytosol] + cis-gondoic acid [extracellular] + H+ [cytosol] + Pi [cytosol] | several | - | ABCA1 | -
Transport of 11-Cis-Eicosenoate, Active | ATP [cytosol] + cis-gondoic acid [extracellular] + H2O [cytosol] -> ADP [cytosol] + cis-gondoic acid [cytosol] + H+ [cytosol] + Pi [cytosol] | several | - | SLC27A5 or SLC27A4 or SLC27A2 or SLC27A6 or SLC27A3 | 16868315, 17901542, 17495600
HMR_0258 | cis-vaccenic acid [extracellular] -> cis-vaccenic acid [cytosol] | several | - | FABP6 or FABP3 or FABP1 or SLC27A4 or FABP9 or FABP2 or FABP4 or SLC27A6 or ENSMFAG00000041668 or SLC27A3 or CD36 or FABP7 or FABP12 | -
HMR 0261 | ATP [cytosol] + cis-vaccenic acid [cytosol] + H2O [cytosol] -> ADP [cytosol] + cis-vaccenic acid [extracellular] + H+ [cytosol] + Pi [cytosol] | several | - | ABCA1 | -
HMR_0376 | DHA [extracellular] -> DHA [cytosol] | several | - | FABP6 or FABP3 or FABP1 or SLC27A4 or FABP9 or FABP2 or FABP4 or SLC27A6 or ENSMFAG00000041668 or SLC27A3 or CD36 or FABP7 or FABP12 | -
HMR_0379 | ATP [cytosol] + DHA [cytosol] + H2O [cytosol] -> ADP [cytosol] + DHA [extracellular] + H+ [cytosol] + Pi [cytosol] | several | - | ABCA1 | -
HMR_8945 | DHA [extracellular] + Na+ [extracellular] -> DHA [cytosol] + Na+ [cytosol] | several | 6.2.1.- | SLC27A4 or SLC27A6 or SLC27A3 | -
HMR_0364 | DPA [extracellular] -> DPA [cytosol] | several | - | FABP6 or FABP3 or FABP1 or SLC27A4 or FABP9 or FABP2 or FABP4 or SLC27A6 or ENSMFAG00000041668 or SLC27A3 or CD36 or FABP7 or FABP12 | -
HMR 0367 | ATP [cytosol] + DPA [cytosol] + H2O [cytosol] -> ADP [cytosol] + DPA [extracellular] + H+ [cytosol] + Pi [cytosol] | several | - | ABCA1 | -
HMR_0282 | eicosanoate [extracellular] -> eicosanoate [cytosol] | several | - | FABP6 or FABP3 or FABP1 or SLC27A4 or FABP9 or FABP2 or FABP4 or SLC27A6 or ENSMFAG00000041668 or SLC27A3 or CD36 or FABP7 or FABP12 | -
HMR 0287 | ATP [cytosol] + eicosanoate [cytosol] + H2O [cytosol] -> ADP [cytosol] + eicosanoate [extracellular] + H+ [cytosol] + Pi [cytosol] | several | - | ABCA1 | -
HMR_8942 | eicosanoate [extracellular] + Na+ [extracellular] -> eicosanoate [cytosol] + Na+ [cytosol] | several | 6.2.1.- | SLC27A4 or SLC27A6 or SLC27A3 | -
Uptake of Arachidate | ATP [cytosol] + CoA [cytosol] + eicosanoate [extracellular] -> AMP [cytosol] + eicosanoyl-CoA [cytosol] + PPi [cytosol] | several | - | - | 10518211, 20086080, 12856180
Fatty Acid Intracellular Transport | eicosanoyl-CoA [cytosol] <-> eicosanoyl-CoA [peroxisome] | several | - | - | -
HMR_0266 | elaidate [extracellular] -> elaidate [cytosol] | several | - | FABP6 or FABP3 or FABP1 or SLC27A4 or FABP9 or FABP2 or FABP4 or SLC27A6 or ENSMFAG00000041668 or SLC27A3 or CD36 or FABP7 or FABP12 | 12856180, 12883891, 11023036, 1554704, 18021224, 4553030, 793184, 8725559, 8781017, 12739169
HMR_0269 | ATP [cytosol] + elaidate [cytosol] + H2O [cytosol] -> ADP [cytosol] + elaidate [extracellular] + H+ [cytosol] + Pi [cytosol] | several | - | ABCA1 | 16858612
HMR_0360 | EPA [extracellular] -> EPA [cytosol] | several | - | FABP6 or FABP3 or FABP1 or SLC27A4 or FABP9 or FABP2 or FABP4 or SLC27A6 or ENSMFAG00000041668 or SLC27A3 or CD36 or FABP7 or FABP12 | -
HMR 0363 | ATP [cytosol] + EPA [cytosol] + H2O [cytosol] -> ADP [cytosol] + EPA [extracellular] + H+ [cytosol] + Pi [cytosol] | several | - | ABCA1 | -
HMR_2575 | EPA [cytosol] <-> EPA [peroxisome] | several | - | - | -
HMR_2564 | EPA [cytosol] <-> EPA [nucleus] | several | - | - | -
Prostaglandin-Endoperoxide Synthase | EPA + H+ + NADPH + O2 -> (18R)-HEPE + H2O + NADP+ | cytosol | 1.14.99.1 | PTGS2 or PTGS1 | -
Transport (ATP-Dependent) into Extracellular Space | (18R)-HEPE [cytosol] + ATP [cytosol] + H2O [cytosol] -> ADP [cytosol] + H+ [cytosol] + Pi [cytosol] + (18R)-HEPE [extracellular] | several | 3.6.3.44 | ABCC1 or ABCC4 | 18353444, 23945567
HMR 2569 | EPA [cytosol] <-> EPA [endoplasmic reticulum] | several | - | - | -
HMR 0308 | henicosanoic acid [extracellular] -> henicosanoic acid [cytosol] | several | - | FABP6 or FABP3 or FABP1 or SLC27A4 or FABP9 or FABP2 or FABP4 or SLC27A6 or ENSMFAG00000041668 or SLC27A3 or CD36 or FABP7 or FABP12 | -
HMR 0311 | ATP [cytosol] + H2O [cytosol] + henicosanoic acid [cytosol] -> ADP [cytosol] + H+ [cytosol] + henicosanoic acid [extracellular] + Pi [cytosol] | several | - | ABCA1 | -
HMR_0187 | lauric acid [extracellular] -> lauric acid [cytosol] | several | - | FABP6 or FABP3 or FABP1 or SLC27A4 or FABP9 or FABP2 or FABP4 or SLC27A6 or ENSMFAG00000041668 or SLC27A3 or CD36 or FABP7 or FABP12 | 12856180, 12883891, 11023036, 1554704, 18021224, 4553030, 793184, 8725559, 8781017, 12739169
HMR_0190 | ATP [cytosol] + H2O [cytosol] + lauric acid [cytosol] -> ADP [cytosol] + H+ [cytosol] + lauric acid [extracellular] + Pi [cytosol] | several | - | CA3 or CA6 or ABCA1 or LOC102126955 or CA2 or NAE1 or CA4 or CA8 or AP1G1 or CA5B or CA12 or CA14 or CA7 or CA9 or CA5A or CA13 | 16858612
HMR_0330 | lignocerate [extracellular] -> lignocerate [cytosol] | several | - | FABP6 or FABP3 or FABP1 or SLC27A4 or FABP9 or FABP2 or FABP4 or SLC27A6 or ENSMFAG00000041668 or SLC27A3 or CD36 or FABP7 or FABP12 | 12856180, 12883891, 11023036, 1554704, 18021224, 4553030, 793184, 8725559, 8781017, 12739169
HMR_0335 | ATP [cytosol] + H2O [cytosol] + lignocerate [cytosol] -> ADP [cytosol] + H+ [cytosol] + lignocerate [extracellular] + Pi [cytosol] | several | - | ABCA1 | 16858612
HMR_8946 | lignocerate [extracellular] + Na+ [extracellular] -> lignocerate [cytosol] + Na+ [cytosol] | several | 6.2.1.- | SLC27A4 or SLC27A6 or SLC27A3 | -
Lignocerate Transport by FATP | ATP [cytosol] + CoA [cytosol] + lignocerate [extracellular] -> AMP [cytosol] + PPi [cytosol] + tetracosanoyl-CoA [cytosol] | several | - | SLC27A2 | -
Transport of Lignocericyl Coenzyme A from Cytosol to Peroxisome. | ATP [cytosol] + H2O [cytosol] + tetracosanoyl-CoA [cytosol] -> ADP [cytosol] + H+ [cytosol] + Pi [cytosol] + tetracosanoyl-CoA [peroxisome] | several | - | ABCD2 | 17039367, 11248239, 18854420
HMR_0396 | linoleate [extracellular] -> linoleate [cytosol] | several | - | FABP6 or FABP3 or FABP1 or SLC27A4 or FABP9 or FABP2 or FABP4 or SLC27A6 or ENSMFAG00000041668 or SLC27A3 or CD36 or FABP7 or FABP12 | 12883891, 12856180, 11023036, 1554704, 18021224, 4553030, 793184, 8725559, 8781017, 12739169
HMR_0399 | ATP [cytosol] + H2O [cytosol] + linoleate [cytosol] -> ADP [cytosol] + H+ [cytosol] + linoleate [extracellular] + Pi [cytosol] | several | - | ABCA1 | 16858612
Uptake of Linoleic Acid | ATP [cytosol] + CoA [cytosol] + linoleate [extracellular] -> AMP [cytosol] + linoleoyl-CoA [cytosol] + PPi [cytosol] | several | - | SLC27A4 | 10518211, 20086080, 12856180
HMR_3013 | ATP [cytosol] + H2O [cytosol] + linoleoyl-CoA [cytosol] -> ADP [cytosol] + H+ [cytosol] + linoleoyl-CoA [peroxisome] + Pi [cytosol] | several | - | L1CAM or PDZD4 or SLC6A8 or SRPK3 or IDH3G or PNCK or BCAP31 or SSR4 | 18619829
Transport Reaction | linoleoyl-CoA [cytosol] <-> linoleoyl-CoA [endoplasmic reticulum] | several | 2.3.1.15 | - | 17466261
HMR_0236 | margaric acid [extracellular] -> margaric acid [cytosol] | several | - | FABP6 or FABP3 or FABP1 or SLC27A4 or FABP9 or FABP2 or FABP4 or SLC27A6 or ENSMFAG00000041668 or SLC27A3 or CD36 or FABP7 or FABP12 | -
HMR 0239 | ATP [cytosol] + H2O [cytosol] + margaric acid [cytosol] -> ADP [cytosol] + H+ [cytosol] + margaric acid [extracellular] + Pi [cytosol] | several | - | ABCA1 | -
HMR 0304 | mead acid [extracellular] -> mead acid [cytosol] | several | - | FABP6 or FABP3 or FABP1 or SLC27A4 or FABP9 or FABP2 or FABP4 or SLC27A6 or ENSMFAG00000041668 or SLC27A3 or CD36 or FABP7 or FABP12 | -
HMR 0307 | ATP [cytosol] + H2O [cytosol] + mead acid [cytosol] -> ADP [cytosol] + H+ [cytosol] + mead acid [extracellular] + Pi [cytosol] | several | - | ABCA1 | -
HMR_0195 | myristic acid [extracellular] -> myristic acid [cytosol] | several | - | FABP6 or FABP3 or FABP1 or SLC27A4 or FABP9 or FABP2 or FABP4 or SLC27A6 or ENSMFAG00000041668 or SLC27A3 or CD36 or FABP7 or FABP12 | 12856180, 12883891, 11023036, 1554704, 18021224, 4553030, 793184, 8725559, 8781017, 12739169
HMR_0198 | ATP [cytosol] + H2O [cytosol] + myristic acid [cytosol] -> ADP [cytosol] + H+ [cytosol] + myristic acid [extracellular] + Pi [cytosol] | several | - | ABCA1 | 16858612
Uptake of Hexadecanoate | ATP [cytosol] + CoA [cytosol] + myristic acid [extracellular] -> AMP [cytosol] + myristoyl-CoA [cytosol] + PPi [cytosol] | several | - | - | 10518211, 20086080, 12856180
HMR 0017 | SMCFA-blood-pool -> 0.125 butyrate + 0.125 decanoic acid + 0.125 heptylic acid + 0.125 hexanoic acid + 0.125 nonanoic acid + 0.125 octanoic acid + 0.125 undecylic acid + 0.125 valeric acid | extracellular | - | - | -
HMR_0179 | decanoic acid [extracellular] <-> decanoic acid [cytosol] | several | - | FABP6 or FABP3 or FABP1 or SLC27A4 or FABP9 or FABP2 or FABP4 or SLC27A6 or ENSMFAG00000041668 or SLC27A3 or CD36 or FABP7 or FABP12 | 12856180, 12883891, 11023036, 1554704, 18021224, 4553030, 793184, 8725559, 8781017, 12739169
ATP-Binding Cassette (ABC) Tcdb:3.A.1.211.1 | ATP [cytosol] + decanoic acid [cytosol] + H2O [cytosol] -> ADP [cytosol] + decanoic acid [extracellular] + H+ [cytosol] + Pi [cytosol] | several | 1.3.1.27 | ABCA1 | 16858612
HMR 0170 | heptylic acid [extracellular] <-> heptylic acid [cytosol] | several | - | FABP6 or FABP3 or FABP1 or SLC27A4 or FABP9 or FABP2 or FABP4 or SLC27A6 or ENSMFAG00000041668 or SLC27A3 or CD36 or FABP7 or FABP12 | -
HMR 0167 | hexanoic acid [extracellular] <-> hexanoic acid [cytosol] | several | - | FABP6 or FABP3 or FABP1 or SLC27A4 or FABP9 or FABP2 or FABP4 or SLC27A6 or ENSMFAG00000041668 or SLC27A3 or CD36 or FABP7 or FABP12 | -
HMR 0176 | nonanoic acid [extracellular] <-> nonanoic acid [cytosol] | several | - | FABP6 or FABP3 or FABP1 or SLC27A4 or FABP9 or FABP2 or FABP4 or SLC27A6 or ENSMFAG00000041668 or SLC27A3 or CD36 or FABP7 or FABP12 | -
HMR_0173 | octanoic acid [extracellular] <-> octanoic acid [cytosol] | several | - | FABP6 or FABP3 or FABP1 or SLC27A4 or FABP9 or FABP2 or FABP4 or SLC27A6 or ENSMFAG00000041668 or SLC27A3 or CD36 or FABP7 or FABP12 | -
HMR 0183 | undecylic acid [extracellular] <-> undecylic acid [cytosol] | several | - | FABP6 or FABP3 or FABP1 or SLC27A4 or FABP9 or FABP2 or FABP4 or SLC27A6 or ENSMFAG00000041668 or SLC27A3 or CD36 or FABP7 or FABP12 | -
HMR 0164 | valeric acid [extracellular] <-> valeric acid [cytosol] | several | - | FABP6 or FABP3 or FABP1 or SLC27A4 or FABP9 or FABP2 or FABP4 or SLC27A6 or ENSMFAG00000041668 or SLC27A3 or CD36 or FABP7 or FABP12 | -
HMR_0440 | phytanic acid [extracellular] -> phytanic acid [cytosol] | several | - | - | -
HMR 3478 | phytanic acid [cytosol] -> phytanic acid [peroxisome] | several | - | - | -
HMR_0470 | ATP [cytosol] + bile-PC pool [cytosol] + H2O [cytosol] -> ADP [cytosol] + bile-PC pool [extracellular] + H+ [cytosol] + Pi [cytosol] | several | - | ENSMFAG00000038890 | 12663868, 16622704, 17404808
HMR 0770 | glucosylceramide pool [cytosol] <-> glucosylceramide pool [extracellular] | several | - | GLTP | -
Endocytosis of Glucosylceramide | ATP [Golgi apparatus] + glucosylceramide pool [extracellular] + H2O [Golgi apparatus] -> ADP [Golgi apparatus] + glucosylceramide pool [Golgi apparatus] + H+ [Golgi apparatus] + Pi [Golgi apparatus] | several | - | - | -
HMR_8146 | glucosylceramide pool [cytosol] <-> glucosylceramide pool [Golgi apparatus] | several | - | CERT1 | -
Vesicle Transport of Glucosylceramide from Golgi to Extracellular | glucosylceramide pool [Golgi apparatus] -> glucosylceramide pool [extracellular] | several | - | - | -
Endocytosis of Glucosylceramide | ATP [lysosome] + glucosylceramide pool [extracellular] + H2O [lysosome] -> ADP [lysosome] + glucosylceramide pool [lysosome] + H+ [lysosome] + Pi [lysosome] | several | - | - | -
HMR 0769 | glucosylceramide pool [cytosol] <-> glucosylceramide pool [lysosome] | several | - | - | -
HMR_0782 | sphingosine-1-phosphate [cytosol] <-> sphingosine-1-phosphate [extracellular] | several | - | - | -
HMR_3858 | D-lactate [extracellular] + H+ [extracellular] -> D-lactate [cytosol] + H+ [cytosol] | several | - | SLC16A5 or SLC16A7 or SLC16A1 or SLC16A6 or SLC16A4 or SLC16A8 | -
HMR_8513 | D-lactate [cytosol] + H+ [cytosol] <-> D-lactate [mitochondria] + H+ [mitochondria] | several | - | SLC16A1 | -
HMR_3959 | O2- [cytosol] <-> O2- [extracellular] | several | - | - | -
HMR_3964 | ATP + H2O -> ADP + H+ + Pi | cytosol | - | - | -
HMR_4062 | pyridoxal [cytosol] <-> pyridoxal [extracellular] | several | - | - | 14977409, 4469603
HMR_4063 | pyridoxal-phosphate [cytosol] <-> pyridoxal-phosphate [extracellular] | several | - | - | 14977409
HMR_4249 | xanthurenate [cytosol] <-> xanthurenate [extracellular] | several | - | - | 18124509, 6027578
HMR_4432 | methylimidazoleacetic acid [cytosol] <-> methylimidazoleacetic acid [extracellular] | several | - | - | -
HMR_4847 | adenine [cytosol] <-> adenine [extracellular] | several | - | SLC29A2 | 12838422, 168203, 3728675, 8438778, 12006583, 14747464, 16595656, 17187757, 17279066, 6778226, 7479738, 7419607, 1260500
HMR_4873 | NH3 [cytosol] <-> NH3 [extracellular] | several | - | RHAG | 3888072
HMR_4882 | uracil [cytosol] <-> uracil [extracellular] | several | - | SLC29A2 | 12838422, 168203, 3728675, 8438778, 12006583, 14747464, 16595656, 17187757, 17279066, 6778226, 7479738, 7419607, 1260500
HMR_4885 | H2O [cytosol] <-> H2O [extracellular] | several | - | AQP6 or AQP10 or AQP7 or AQP5 or AQP8 or AQP4 or AQP2 or SLC5A1 or AQP3 | 3888072, 4684694
HMR_4896 | O2 [cytosol] <-> O2 [extracellular] | several | - | - | -
HMR_4910 | 3 Na+ [extracellular] + Pi [extracellular] -> 3 Na+ [cytosol] + Pi [cytosol] | several | - | SLC17A2 or SLC34A2 or SLC34A1 or SLC17A4 or SLC17A1 or SLC17A3 | 12750889, 12759754, 12806205, 12811560
HMR_4911 | 3 Na+ [extracellular] + 2 Pi [extracellular] -> 3 Na+ [cytosol] + 2 Pi [cytosol] | several | - | SLC20A2 or SLC20A1 | -
HMR_4912 | 2 Na+ [extracellular] + Pi [extracellular] -> 2 Na+ [cytosol] + Pi [cytosol] | several | - | SLC20A2 or SLC20A1 or SLC34A3 | -
HMR_4919 | CO2 [cytosol] <-> CO2 [extracellular] | several | - | - | 3888072, 911815
HMR_4938 | 3 Na+ [extracellular] + succinate [extracellular] -> 3 Na+ [cytosol] + succinate [cytosol] | several | - | SLC13A3 | 12739168, 12915942